MapMan bin: Coenzyme metabolism > tetrapyrrol biosynthesis > siroheme biosynthesis > uroporphyrinogen III methyltransferase
Species: Vanilla planifolia
Database: MapMan bin assignment (PLAZA 5.0)
Identifier: 7.12.3.1
Parent bin: Coenzyme metabolism > tetrapyrrol biosynthesis > siroheme biosynthesis

Genes assigned to this bin (1):
- HPP92_020287
